Protein homeostasis > protein quality control > mitochondrial Hsp70 chaperone system > co-chaperone (Hsp40)
Panicum hallii, MapMan bin assignment (PLAZA 5.0)

Identifier: 19.1.3.2
Parent bin: Protein homeostasis > protein quality control > mitochondrial Hsp70 chaperone system

Genes assigned to this bin (3):
- Pahal.4G347300
- Pahal.3G042900
- Pahal.4G255200
